D-galactose 6-phosphate degradation in Streptococcus sinensis

Class: Carbohydrate metabolism. Proteins placed by automatic annotation (unreviewed entries).

Sub-pathway: D-tagatose 6-phosphate from D-galactose 6-phosphate
Step 1 of 1: galactose-6-phosphate isomerase (EC 5.3.1.26). Genes: lacA (SSIN_0948, A0A0A0DH58), lacB (SSIN_0947, A0A0A0DJP0)
  aldehydo-D-galactose 6-phosphate = keto-D-tagatose 6-phosphate [RHEA:13033]
